Organism: Anopheles sinensis. Proteins placed by automatic annotation (unreviewed entries).

Sub-pathway: N-acetyl-alpha-D-glucosamine 1-phosphate from alpha-D-glucosamine 6-phosphate (route I)
Step 1 of 2: glucosamine-phosphate N-acetyltransferase (EC 2.3.1.4). Genes: ASIC007705 (A0A084VQ42)
  D-glucosamine 6-phosphate + acetyl-CoA = N-acetyl-D-glucosamine 6-phosphate + CoA + H(+) [RHEA:10292]
Step 2 of 2: phosphoacetylglucosamine mutase (EC 5.4.2.3). Genes: ASIC016717 (A0A084WES1)
  N-acetyl-alpha-D-glucosamine 1-phosphate = N-acetyl-D-glucosamine 6-phosphate [RHEA:23804]

Sub-pathway: alpha-D-glucosamine 6-phosphate from D-fructose 6-phosphate
Step 1 of 1: glutamine--fructose-6-phosphate transaminase (isomerizing) (EC 2.6.1.16). Genes: ASIC004820 (A0A084VHY6)
  D-fructose 6-phosphate + L-glutamine = D-glucosamine 6-phosphate + L-glutamate [RHEA:13237]

Pathway: UDP-N-acetyl-alpha-D-glucosamine biosynthesis (nucleotide-sugar biosynthesis) in Anopheles sinensis.
